Chorismate biosynthesis in Halosimplex pelagicum

Class: Metabolic intermediate biosynthesis. Proteins placed by automatic annotation (unreviewed entries).

Sub-pathway: chorismate from D-erythrose 4-phosphate and phosphoenolpyruvate
Step 3 of 7: 3-dehydroquinate dehydratase (EC 4.2.1.10). Genes: aroD (HZS54_13435, A0A7D5P781)
  3-dehydroquinate = 3-dehydroshikimate + H2O [RHEA:21096]
Step 4 of 7: shikimate dehydrogenase (NADP(+)) (EC 1.1.1.25). Genes: aroE (HZS54_00960, A0A7D5P918)
  shikimate + NADP(+) = 3-dehydroshikimate + NADPH + H(+) [RHEA:17737]
Step 5 of 7: shikimate kinase (EC 2.7.1.71). Genes: aroK (HZS54_18950, A0A7D5PCX6)
  shikimate + ATP = 3-phosphoshikimate + ADP + H(+) [RHEA:13121]
Step 6 of 7: 3-phosphoshikimate 1-carboxyvinyltransferase (EC 2.5.1.19). Genes: aroA (HZS54_17465, A0A7D5TUJ9)
  3-phosphoshikimate + phosphoenolpyruvate = 5-O-(1-carboxyvinyl)-3-phosphoshikimate + phosphate [RHEA:21256]
Step 7 of 7: chorismate synthase (EC 4.2.3.5). Genes: aroC (HZS54_17450, A0A7D5TCX3)
  5-O-(1-carboxyvinyl)-3-phosphoshikimate = chorismate + phosphate [RHEA:21020]
